Organism: Oryza sativa Japonica Group
Source: MapMan bin assignment (MapMan store resource 541)

Genes assigned to this bin (3):
- LOC4343851 (MADS-box transcription factor 18-like)
- LOC4342214 (MADS-box transcription factor 15-like)
- LOC4334140 (MADS-box transcription factor 14-like)

MapMan bin: Plant reproduction > flowering > floral meristem identity control > regulatory protein (AP1/CAL/FUL)
Identifier: 28.1.4.5
Parent bin: Plant reproduction > flowering > floral meristem identity control
